Pathway: Streptomycin biosynthesis - Paracoccus tegillarcae
KEGG pathway paro00521
Organism: Paracoccus tegillarcae (Prokaryotes > Bacteria > Alphaproteobacteria > Paracoccus)
Projected from a reference pathway through KEGG orthologs, so not all of it need apply to this organism.
Class: Metabolism > Biosynthesis of other secondary metabolites

Streptomycin is an aminocyclitol-aminoglycoside antibiotic produced by Streptomyces griseus. Streptomycin consists of aminocyclitol (streptidine), 6-deoxyhexose (streptose), and N-methyl-L-glucosamine moieties, which are formed by independent biosynthetic pathways. All of the moieties are derived from D-glucose. The streptidine moiety is synthesized via myo-inositol, which is then oxidized at C-1 and transaminated to give scyllo-inosamine. After phosphorylation, the compound is transamidinated by arginine. The same procedure is repeated at the C-3 position. The streptose moiety is made from D-glucose via a dTDP-glucose pathway. The exact biosynthetic route for the N-methyl-L-glucosamine moiety is unknown, though the biosynthetic gene cluster have been proposed.

## dTDP-L-Rha biosynthesis, Glc-1P => dTDP-L-Rha (module M00793, complete in this genome)
(1) D-Glucose 1-phosphate => dTDP-glucose. dTTP + D-Glucose 1-phosphate <=> Diphosphate + dTDP-glucose (R02328, EC 2.7.7.24). Catalysed by glucose-1-phosphate thymidylyltransferase: rfbA (CUV01_09610).
(2) dTDP-glucose => dTDP-4-oxo-6-deoxy-D-glucose. dTDP-glucose <=> dTDP-4-oxo-6-deoxy-D-glucose + H2O (R06513, EC 4.2.1.46). Catalysed by dTDP-glucose 4,6-dehydratase: rfbB (CUV01_09600).
(3) dTDP-4-oxo-6-deoxy-D-glucose <=> dTDP-4-dehydro-beta-L-rhamnose (R06514, EC 5.1.3.13). Catalysed by dTDP-4-dehydrorhamnose 3,5-epimerase: rfbC (CUV01_09595).
(4) dTDP-4-dehydro-beta-L-rhamnose => dTDP-L-rhamnose. dTDP-L-rhamnose + NADP+ <=> dTDP-4-dehydro-beta-L-rhamnose + NADPH + H+ (R02777, EC 1.1.1.133). Catalysed by dTDP-4-dehydrorhamnose reductase: rfbD (CUV01_09605).

## Further reactions
D-Glucose 1-phosphate <=> D-Glucose 6-phosphate (R08639, EC 5.4.2.2). Catalysed by phosphoglucomutase: CUV01_08745.
1D-myo-Inositol 3-phosphate => myo-Inositol. 1D-myo-Inositol 3-phosphate + H2O <=> myo-Inositol + Orthophosphate (R01187, EC 3.1.3.25). Catalysed by myo-inositol-1(or 4)-monophosphatase: CUV01_02730, CUV01_06255, CUV01_07145.
myo-Inositol => 2,4,6/3,5-Pentahydroxycyclohexanone. myo-Inositol + NAD+ <=> 2,4,6/3,5-Pentahydroxycyclohexanone + NADH + H+ (R01183, EC 1.1.1.18). Catalysed by myo-inositol 2-dehydrogenase / D-chiro-inositol 1-dehydrogenase: CUV01_06180, CUV01_12975.
D-Glucose => D-Glucose 6-phosphate. ATP + D-Glucose <=> ADP + D-Glucose 6-phosphate (R00299, EC 2.7.1.2). Catalysed by glucokinase: CUV01_06470, CUV01_07170.

## Compounds on the reference map, across all species
D-Glucose; D-Glucose 6-phosphate; D-Glucose 1-phosphate; myo-Inositol; Streptomycin; dTDP-4-dehydro-beta-L-rhamnose; 2,4,6/3,5-Pentahydroxycyclohexanone; dTDP-glucose; Streptidine 6-phosphate; Streptomycin 6-phosphate; 1-Amino-1-deoxy-scyllo-inositol; Dihydrostreptomycin 6-phosphate; 1-Amino-1-deoxy-scyllo-inositol 4-phosphate; 1-Guanidino-1-deoxy-scyllo-inositol 4-phosphate; 1D-1-Guanidino-3-amino-1,3-dideoxy-scyllo-inositol; dTDP-L-rhamnose; dTDP-L-dihydrostreptose; 1D-myo-Inositol 3-phosphate; 1-Guanidino-1-deoxy-scyllo-inositol; 1D-1-Guanidino-1-deoxy-3-dehydro-scyllo-inositol; O-(1->4)-alpha-L-Dihydrostreptosyl-streptidine 6-phosphate; NDP-N-methyl-L-glucosamine; N1-Amidinostreptamine 6-phosphate; dTDP-4-oxo-6-deoxy-D-glucose

## Modules complete in this genome
dTDP-L-Rha biosynthesis, Glc-1P => dTDP-L-Rha (M00793)

## Related pathways
Polyketide sugar unit biosynthesis
